Organism: Clavispora lusitaniae ATCC 42720. Proteins placed by automatic annotation (unreviewed entries).

Member: diacylglycerol O-acyltransferase (EC 2.3.1.20). Genes: CLUG_00755 (C4XXT3)
  an acyl-CoA + a 1,2-diacyl-sn-glycerol = a triacyl-sn-glycerol + CoA [RHEA:10868]

Pathway: triacylglycerol biosynthesis (glycerolipid metabolism) in Clavispora lusitaniae ATCC 42720.
